Pentose phosphate pathway in Beggiatoa alba B18LD

Class: Carbohydrate degradation. Proteins placed by automatic annotation (unreviewed entries).

Sub-pathway: D-ribose 5-phosphate from D-ribulose 5-phosphate (non-oxidative stage)
Step 1 of 1: ribose-5-phosphate isomerase (EC 5.3.1.6). Genes: rpiA (BegalDRAFT_3390, I3CKR5)
  aldehydo-D-ribose 5-phosphate = D-ribulose 5-phosphate [RHEA:14657]
